Organism: Tripterygium wilfordii
Source: MapMan bin assignment (PLAZA 5.0)

Genes assigned to this bin (1):
- TWI53G1275

MapMan bin: RNA processing > organelle machinery > ribonuclease activities > exoribonuclease (RNase R)
Identifier: 16.11.1.2
Parent bin: RNA processing > organelle machinery > ribonuclease activities
